MapMan bin: RNA processing > pre-RNA splicing > U2-type-intron-specific major spliceosome > U2 small nuclear ribonucleoprotein particle (snRNP) > splicing factor 3B complex > component SF3B4/SAP49
Species: Manihot esculenta
Database: MapMan bin assignment (MapMan store resource 540)
Identifier: 16.1.1.2.4.4
Parent bin: RNA processing > pre-RNA splicing > U2-type-intron-specific major spliceosome > U2 small nuclear ribonucleoprotein particle (snRNP) > splicing factor 3B complex

Genes assigned to this bin (1):
- LOC110609929 (splicing factor 3B subunit 4)
